Streptomycin biosynthesis in Pseudactinobacillus ducreyi
Subsystem of 730.57 (emmamglass/Bacterial_Pathogens_GENRE_Database), a genome-scale metabolic model of Pseudactinobacillus ducreyi. It holds 4 reactions and 4 genes.
The model file names no subsystems; reactions are grouped by the subsystem or pathway that their identifiers have in BiGG, VMH, KEGG or MetaCyc, so a group may be only a fragment of its pathway.
Gene identifiers with a prefix, such as mnr:ACZ75_24340, appear to be sequence matches in KEGG and can belong to other species.

1. Hexokinase, EC 2.7.1.1, 2.7.1.2
   D-Glucose + ATP <=> D-glucose-6-phosphate + ADP + H+  (cytosol)
   Genes: mnr:ACZ75_24340

2. Dttp:Alpha-D-Glucose-1-Phosphate Thymidylyltransferase, EC 2.7.7.24
   Glucose-1-phosphate + TTP <=> PPi + dTDPglucose  (cytosol)
   Genes: hdu:HD_0688

3. Dtdp-Glucose 4,6-Dehydratase, EC 4.2.1.46
   dTDPglucose => dTDP-4-oxo-6-deoxy-D-glucose + H2O  (cytosol)
   Genes: hdu:HD_0687

4. Myo-Inositol-1(Or 4)-Monophosphatase, EC 3.1.3.25
   Inositol 3-phosphate + H2O => Phosphate + L-Inositol  (cytosol)
   Genes: hdu:HD_0440